# Chloroalkane and chloroalkene degradation - Streptomyces mirabilis
KEGG pathway smib00625
Organism: Streptomyces mirabilis (Prokaryotes > Bacteria > Actinomycetota > Streptomyces)
Projected from a reference pathway through KEGG orthologs, so not all of it need apply to this organism.
Only part of this genome's gene assignments is listed here.
Class: Metabolism > Xenobiotics biodegradation and metabolism

[Reactions]
- Chloroacetaldehyde => Chloroacetic acid. Chloroacetaldehyde + NAD+ + H2O <=> Chloroacetic acid + NADH + H+ (R05286, EC 1.2.1.3). Catalysed by aldehyde dehydrogenase (NAD+): SMIR_13280, SMIR_16250, SMIR_27205, SMIR_30980, SMIR_38120.
- Chloroacetic acid => Glycolate. Chloroacetic acid + H2O <=> Glycolate + Hydrochloric acid (R05287, EC 3.8.1.3). Catalysed by haloacetate dehalogenase: SMIR_35025.
- trans-3-Chloro-2-propene-1-ol => trans-3-Chloroallyl aldehyde. trans-3-Chloro-2-propene-1-ol + NAD+ <=> trans-3-Chloroallyl aldehyde + NADH + H+ (R05233, EC 1.1.1.1). Catalysed by S-(hydroxymethyl)glutathione dehydrogenase / alcohol dehydrogenase: SMIR_27320, SMIR_30985; acetaldehyde dehydrogenase / alcohol dehydrogenase: adhE (SMIR_40295); alcohol dehydrogenase, propanol-preferring: SMIR_05710, SMIR_24615, SMIR_38375.
- trans-3-Chloroallyl aldehyde => trans-3-Chloroacrylic acid. trans-3-Chloroallyl aldehyde + H2O <=> trans-3-Chloroacrylic acid + 2 H+ (R05237, EC 1.2.1.3). Catalysed by aldehyde dehydrogenase (NAD+): SMIR_13280, SMIR_16250, SMIR_27205, SMIR_30980, SMIR_38120.
- cis-3-Chloro-2-propene-1-ol => cis-3-Chloroallyl aldehyde. cis-3-Chloro-2-propene-1-ol + NAD+ <=> cis-3-Chloroallyl aldehyde + NADH + H+ (R05234, EC 1.1.1.1). Catalysed by S-(hydroxymethyl)glutathione dehydrogenase / alcohol dehydrogenase: SMIR_27320, SMIR_30985; acetaldehyde dehydrogenase / alcohol dehydrogenase: adhE; alcohol dehydrogenase, propanol-preferring: SMIR_05710, SMIR_24615, SMIR_38375.
- cis-3-Chloroallyl aldehyde => cis-3-Chloroacrylic acid. cis-3-Chloroallyl aldehyde + H2O <=> cis-3-Chloroacrylic acid + 2 H+ (R05238, EC 1.2.1.3). Catalysed by aldehyde dehydrogenase (NAD+): SMIR_13280, SMIR_16250, SMIR_27205, SMIR_30980, SMIR_38120.
